Vesicle trafficking > post-Golgi trafficking > vesicle tethering > GARP/EARP complexes > component VPS52/POK
Oropetium thomaeum, MapMan bin assignment (PLAZA 5.0)

Identifier: 22.3.4.8.2
Parent bin: Vesicle trafficking > post-Golgi trafficking > vesicle tethering > GARP/EARP complexes

Genes assigned to this bin (2):
- Ot_Chr1_g11073
- Ot_Chr4_gn34873
